Pyridoxal 5'-phosphate salvage in Serendipita indica DSM 11827

Class: Cofactor metabolism. Proteins placed by automatic annotation (unreviewed entries).

Other members. Genes: PIIN_04576 (G4TH56)
